Glyoxylate and dicarboxylate metabolism in Numidum massiliense mt3
Subsystem of AGORA2 Numidum massiliense mt3, a genome-scale metabolic model of Numidum massiliense mt3, version 2.01. It holds 11 reactions and 11 genes.
Reactions are grouped by the subsystem they have in other AGORA2 strains.

- Formate + Nicotinamide adenine dinucleotide => Carbon dioxide + Nicotinamide adenine dinucleotide - reduced in the cytoplasm. Formate Dehydrogenase (EC 1.2.1.2), encoded by BN1247_RS08530 or BN1247_RS08535. Rhea 15988; KEGG R00519; MetaNetX MNXR99475.
- Oxidized ferredoxin + 2 L-glutamate <=> 2-Oxoglutarate + Reduced ferredoxin + L-glutamine in the cytoplasm. glu-L[c]:ferredoxin oxidoreductase (transaminating) (EC 1.4.7.1), encoded by BN1247_RS16635. MetaNetX MNXR35431.
- Coenzyme A + proton + L-malate <=> Acetyl-CoA + glyoxylate + Water in the cytoplasm. Glyoxylate synthase, reversible (EC 2.3.3.9), encoded by BN1247_RS00365. MetaNetX MNXR3388.
- glyoxylate + Water + Nicotinamide adenine dinucleotide => 2 proton + Nicotinamide adenine dinucleotide - reduced + oxalate(2-) in the cytoplasm. Glyoxylate Oxidase, encoded by BN1247_RS03965 or BN1247_RS07895 or BN1247_RS11335. MetaNetX MNXR100304.
- 2-phosphonatoglycolate(3-) + Water => glycolate + hydrogenphosphate in the cytoplasm. Phosphoglycolate Phosphatase (EC 3.1.3.18), encoded by BN1247_RS00190. MetaNetX MNXR4193.
- glycolate + O2 => glyoxylate + Hydrogen peroxide in the cytoplasm. Glycolate oxidase (EC 1.1.3.15), encoded by unknown gene and BN1247_RS16155. Rhea 25314; KEGG R00475; MetaNetX MNXR100338.
- proton + L-tartrate <=> Carbon dioxide + D-glycerate in the cytoplasm. (R,R)-tartrate carboxy-lyase (D-glycerate-forming) (EC 4.1.1.73), encoded by BN1247_RS12180 and BN1247_RS12180. MetaNetX MNXR93735.
- 2-Hydroxy-3-oxopropanoate + proton + Nicotinamide adenine dinucleotide phosphate - reduced <=> D-glycerate + Nicotinamide adenine dinucleotide phosphate in the cytoplasm. tartronate semialdehyde reductase, NADP (EC 1.1.1.60), encoded by BN1247_RS06490. MetaNetX MNXR6034.
- Nicotinamide adenine dinucleotide + L-tartrate <=> proton + Nicotinamide adenine dinucleotide - reduced + Oxaloglycolate in the cytoplasm. tartrate dehydrogenase (EC 1.1.1.93), encoded by BN1247_RS12180 and BN1247_RS12180. MetaNetX MNXR93883.
- Nicotinamide adenine dinucleotide + meso-Tartrate <=> proton + Nicotinamide adenine dinucleotide - reduced + Oxaloglycolate in the cytoplasm. meso-Tartaric acid:NAD+ oxidoreductase (EC 1.1.1.93), encoded by BN1247_RS12180 and BN1247_RS12180. MetaNetX MNXR7120.
- 2-Hydroxy-3-oxopropanoate + proton + Nicotinamide adenine dinucleotide - reduced => D-glycerate + Nicotinamide adenine dinucleotide in the cytoplasm. tartronate semialdehyde reductase irreversible, encoded by BN1247_RS06490.

Genes: BN1247_RS08530, BN1247_RS08535, BN1247_RS16635, BN1247_RS03965, BN1247_RS07895, BN1247_RS11335, BN1247_RS00365, BN1247_RS16155, BN1247_RS00190, BN1247_RS12180, BN1247_RS06490